Propanoate metabolism - Coturnix japonica (Japanese quail)
KEGG pathway cjo00640
Organism: Coturnix japonica (Japanese quail) (Eukaryotes > Animals > Birds > Galliformes)
Projected from a reference pathway through KEGG orthologs, so not all of it need apply to this organism.
Class: Metabolism > Carbohydrate metabolism

Propanoyl-CoA metabolism, propanoyl-CoA => succinyl-CoA (module M00741, complete in this genome)
(1) Propanoyl-CoA => (S)-Methylmalonyl-CoA. ATP + Propanoyl-CoA + HCO3- <=> ADP + Orthophosphate + (S)-Methylmalonyl-CoA (R01859, EC 6.4.1.3). Catalysed by propionyl-CoA carboxylase alpha subunit: PCCA (107307977); propionyl-CoA carboxylase beta subunit: PCCB (107317853).
(2) (S)-Methylmalonyl-CoA <=> (R)-Methylmalonyl-CoA. (R)-Methylmalonyl-CoA <=> (S)-Methylmalonyl-CoA (R02765, EC 5.1.99.1). Catalysed by methylmalonyl-CoA/ethylmalonyl-CoA epimerase: MCEE (107318559).
(3) (R)-Methylmalonyl-CoA <=> Succinyl-CoA (R00833, EC 5.4.99.2). Catalysed by methylmalonyl-CoA mutase: MMUT (107312447).

Malonate semialdehyde pathway, propanoyl-CoA => acetyl-CoA (module M00013, partly present)
(1) Propanoyl-CoA <=> Propenoyl-CoA. Electron-transferring flavoprotein + Propanoyl-CoA <=> Reduced electron-transferring flavoprotein + Propenoyl-CoA (R04432, EC 1.3.8.1). Catalysed by butyryl-CoA dehydrogenase: ACADS (107321246). Alternatively: Propanoyl-CoA + Oxygen <=> Propenoyl-CoA + Hydrogen peroxide (R12356, EC 1.3.3.6). Catalysed by acyl-CoA oxidase: ACOX3 (107313952), ACOX1 (107322018).
(2) Propenoyl-CoA <=> 3-Hydroxypropionyl-CoA. 3-Hydroxypropionyl-CoA <=> Propenoyl-CoA + H2O (R03045, EC 4.2.1.17). Catalysed by enoyl-CoA hydratase: ECHS1 (107315631); enoyl-CoA hydratase / 3-hydroxyacyl-CoA dehydrogenase / 3,2-trans-enoyl-CoA isomerase: EHHADH (107317934); enoyl-CoA hydratase / long-chain 3-hydroxyacyl-CoA dehydrogenase: HADHA (107312378).
(3) 3-Hydroxypropionyl-CoA => 3-Hydroxypropanoate. 3-Hydroxypropanoate + CoA <=> 3-Hydroxypropionyl-CoA + H2O (R03158, EC 3.1.2.4). Catalysed by 3-hydroxyisobutyryl-CoA hydrolase: HIBCH (107316427).
(4) 3-Hydroxypropanoate <=> 3-Oxopropanoate. Reaction R01608. No gene is listed for this step.
(5) 3-Oxopropanoate => Acetyl-CoA. 3-Oxopropanoate + CoA + NAD+ <=> Acetyl-CoA + CO2 + NADH + H+ (R00705, EC 1.2.1.18, 1.2.1.27). Catalysed by malonate-semialdehyde dehydrogenase (acetylating) / methylmalonate-semialdehyde dehydrogenase: ALDH6A1 (107315083). Alternatively: 3-Oxopropanoate + CoA + NADP+ <=> Acetyl-CoA + CO2 + NADPH + H+ (R00706, EC 1.2.1.18). Catalysed by malonate-semialdehyde dehydrogenase (acetylating) / methylmalonate-semialdehyde dehydrogenase: ALDH6A1.

Further reactions
  Propanoyl-CoA <=> Propionyladenylate. Propionyladenylate + CoA <=> AMP + Propanoyl-CoA (R00926, EC 6.2.1.1, 6.2.1.17). Catalysed by acetyl-CoA synthetase: ACSS2 (107322850), ACSS1 (107310958), 107315148; propionyl-CoA synthetase: ACSS3 (107311123).
  Propionyladenylate <=> Propanoate. ATP + Propanoate <=> Diphosphate + Propionyladenylate (R01354, EC 6.2.1.1, 6.2.1.17). Catalysed by acetyl-CoA synthetase: ACSS2, ACSS1, 107315148; propionyl-CoA synthetase: ACSS3.
  Thiamin diphosphate + 2-Oxobutanoate => 2-(alpha-Hydroxypropyl)thiamine diphosphate. 2-Oxobutanoate + Thiamin diphosphate <=> 2-(alpha-Hydroxypropyl)thiamine diphosphate + CO2 (R10996, EC 1.2.4.4). Catalysed by 2-oxoisovalerate dehydrogenase E1 component subunit alpha: BCKDHA (107307112); 2-oxoisovalerate dehydrogenase E1 component subunit beta: BCKDHB (107312019).
  2-(alpha-Hydroxypropyl)thiamine diphosphate + Enzyme N6-(lipoyl)lysine <=> Enzyme N6-(S-propyldihydrolipoyl)lysine + Thiamin diphosphate (R10997, EC 1.2.4.4). Catalysed by 2-oxoisovalerate dehydrogenase E1 component subunit alpha: BCKDHA; 2-oxoisovalerate dehydrogenase E1 component subunit beta: BCKDHB.
  Enzyme N6-(S-propyldihydrolipoyl)lysine => Enzyme N6-(dihydrolipoyl)lysine + Propanoyl-CoA. Propanoyl-CoA + Enzyme N6-(dihydrolipoyl)lysine <=> CoA + Enzyme N6-(S-propyldihydrolipoyl)lysine (R10998, EC 2.3.1.168). Catalysed by 2-oxoisovalerate dehydrogenase E2 component (dihydrolipoyl transacylase): DBT (107317454).
  Enzyme N6-(dihydrolipoyl)lysine => Enzyme N6-(lipoyl)lysine. Enzyme N6-(dihydrolipoyl)lysine + NAD+ <=> Enzyme N6-(lipoyl)lysine + NADH + H+ (R07618, EC 1.8.1.4). Catalysed by dihydrolipoyl dehydrogenase: DLD (107307966).
  beta-Alanine <=> 3-Oxopropanoate. beta-Alanine + 2-Oxoglutarate <=> 3-Oxopropanoate + L-Glutamate (R00908, EC 2.6.1.19). Catalysed by 4-aminobutyrate aminotransferase / (S)-3-amino-2-methylpropionate transaminase: ABAT (107320833).
  Acetyl-CoA => Malonyl-CoA. ATP + Acetyl-CoA + HCO3- <=> ADP + Orthophosphate + Malonyl-CoA (R00742, EC 6.4.1.2). Catalysed by acetyl-CoA carboxylase / biotin carboxylase 2: ACACB (107321488); acetyl-CoA carboxylase / biotin carboxylase 1: ACACA (107322768).
  Malonyl-CoA => Acetyl-CoA. Malonyl-CoA <=> Acetyl-CoA + CO2 (R00233, EC 4.1.1.9). Catalysed by malonyl-CoA decarboxylase: MLYCD (107319404).
  (S)-Methylmalonyl-CoA => Propanoyl-CoA. (S)-Methylmalonyl-CoA <=> Propanoyl-CoA + CO2 (R00923, EC 4.1.1.-). Catalysed by ethylmalonyl-CoA/methylmalonyl-CoA decarboxylase: ECHDC1 (107311738).
  (S)-Methylmalonate semialdehyde => Propanoyl-CoA. (S)-Methylmalonate semialdehyde + CoA + NAD+ <=> Propanoyl-CoA + CO2 + NADH + H+ (R00935, EC 1.2.1.27). Catalysed by malonate-semialdehyde dehydrogenase (acetylating) / methylmalonate-semialdehyde dehydrogenase: ALDH6A1.
  Succinate <=> Succinyl-CoA. GTP + Succinate + CoA <=> GDP + Orthophosphate + Succinyl-CoA (R00432, EC 6.2.1.4). Catalysed by succinyl-CoA synthetase alpha subunit: SUCLG1 (107313995); succinyl-CoA synthetase beta subunit: SUCLA2 (107308146), SUCLG2 (107319958).
  2-Hydroxybutanoic acid <=> 2-Oxobutanoate. 2-Hydroxybutanoic acid + NAD+ <=> 2-Oxobutanoate + NADH + H+ (R01000, EC 1.1.1.27). Catalysed by L-lactate dehydrogenase: LDHB (107317015), 107314688.

Compounds on the reference map, across all species
Acetyl-CoA; Succinate; Thiamin diphosphate; Malonyl-CoA; Succinyl-CoA; beta-Alanine; Propanoyl-CoA; 2-Oxobutanoate; Glycerone phosphate; Propanoate; (S)-Lactate; 3-Oxopropanoate; (S)-Lactaldehyde; Propanal; Acrylic acid; Methylglyoxal; Propane-1,2-diol; (S)-Methylmalonyl-CoA; Propynoate; Lactoyl-CoA; Propenoyl-CoA; 3-Hydroxypropanoate; (R)-Methylmalonyl-CoA; Methylmalonate; 2-Methylcitrate; beta-Alanyl-CoA; Propanoyl phosphate; (Z)-But-2-ene-1,2,3-tricarboxylate; (2S,3R)-3-Hydroxybutane-1,2,3-tricarboxylate; Hydroxyacetone; 3-Hydroxypropionyl-CoA; Propane-1-ol; Propionyladenylate; 2-Hydroxybutanoic acid; 3-Oxopropionyl-CoA; (S)-Methylmalonate semialdehyde; Enzyme N6-(lipoyl)lysine; Enzyme N6-(dihydrolipoyl)lysine; 2-(alpha-Hydroxypropyl)thiamine diphosphate; Enzyme N6-(S-propyldihydrolipoyl)lysine; 2-Methyl-trans-aconitate

Modules complete in this genome
  Propanoyl-CoA metabolism, propanoyl-CoA => succinyl-CoA (M00741)

Related pathways
  Glycolysis / Gluconeogenesis; Citrate cycle (TCA cycle); Glycine, serine and threonine metabolism; Cysteine and methionine metabolism; Valine, leucine and isoleucine degradation; beta-Alanine metabolism; Pyruvate metabolism; Pantothenate and CoA biosynthesis
